Methane metabolism in Prevotella heparinolytica
Subsystem of 28113.3 (emmamglass/ProbioticsAndWomensHealth), a genome-scale metabolic model of Prevotella heparinolytica. It holds 5 reactions and 7 genes.
The model file names no subsystems; reactions are grouped by the subsystem or pathway that their identifiers have in BiGG, VMH, KEGG or MetaCyc, so a group may be only a fragment of its pathway.
The model names genes by KEGG entries, such as bhf:C3V43_05840. These are probably homologs, not this organism's own genes.

- ATP + D-fructose-6-phosphate ⇌ D-fructose-1,6-bisphosphate + ADP + H+ in the cytosol. Phosphofructokinase (EC 2.7.1.11), encoded by bhf:C3V43_05840 or bhf:C3V43_10045.
- Glycerone-phosphate + Glyceraldehyde3-phosphate ⇌ D-fructose-1,6-bisphosphate in the cytosol. Fructose-Bisphosphate Aldolase, Putative (EC 4.1.2.13), encoded by bhf:C3V43_01455.
- S-Formylglutathione + H2O ⇌ GSH + Formate + H+ in the cytosol. S-FORMYLGLUTATHIONE-HYDROLASE-RXN (EC 3.1.2.12), encoded by srd:SD10_06820 or pgi:PG_0425.
- NADP + Formate → NADPH + CO2 in the cytosol. Formate dehydrogenase (NADP+) (EC 1.17.1.10, 1.2.1.43), encoded by daf:Desaf_1699.
- H4MPT + L-Serine ⇌ 5,10-Methylenetetrahydromethanopterin + H2O + Glycine in the cytosol. 5,10-methylenetetrahydromethanopterin:glycine hydroxymethyltransferase (EC 2.1.2.-, 2.1.2.1), encoded by bhf:C3V43_04350.